AGORA2 Clostridium viride DSM 6836: NAD metabolism
Organism: Clostridium viride DSM 6836
14 reactions and 10 genes.

1. L-aspartate oxidase, EC 1.4.3.16
   L-aspartate + H2O + O2 -> Hydrogen peroxide + Ammonium + Oxaloacetate  (cytosol)
   Genes: g.240353.CDS.787

2. L-aspartate oxidase, EC 1.4.3.16
   L-aspartate + Fumarate -> H+ + Iminoaspartate + Succinate  (cytosol)

3. quinolinate synthase, EC 4.1.99.-
   Dihydroxyacetone phosphate + Iminoaspartate -> 2 H2O + phosphate + quinolinate(2-)  (cytosol)
   Genes: g.240353.CDS.220 or g.240353.CDS.1880

4. Nicotinate-Nucleotide Diphosphorylase (Carboxylating), EC 2.4.2.19
   2 H+ + 5-Phospho-alpha-D-ribose 1-diphosphate + quinolinate(2-) -> CO2 + Nicotinate D-ribonucleotide + Diphosphate  (cytosol)
   Genes: g.240353.CDS.881 or g.240353.CDS.1518

5. Nicotinate-Nucleotide Adenylyltransferase, EC 2.7.7.1, 2.7.7.18
   ATP + H+ + Nicotinate D-ribonucleotide -> Deamino-NAD+ + Diphosphate  (cytosol)
   Genes: g.240353.CDS.2201 or g.240353.CDS.2201

6. NAD synthase (nh3), EC 6.3.1.5, 6.3.5.1
   ATP + Deamino-NAD+ + Ammonium -> AMP + H+ + NAD+ + Diphosphate  (cytosol)
   Genes: g.240353.CDS.914

7. Nicotinate-nucleotide dimethylbenzimidazole phosphoribosyltransferase, EC 2.4.2.21
   5,6-Dimethylbenzimidazole + Nicotinate D-ribonucleotide -> N1-(5-Phospho-alpha-D-ribosyl)-5,6-dimethylbenzimidazole + H+ + Nicotinate  (cytosol)

8. nucleotide phosphatase, EC 2.4.2.1
   H+ + Nicotinate + alpha-D-Ribose 1-phosphate <-> Nicotinate D-ribonucleoside + phosphate  (cytosol)
   Genes: g.240353.CDS.1178

9. L-aspartate oxidase, EC 1.4.3.16
   L-aspartate + O2 -> Hydrogen peroxide + H+ + Iminoaspartate  (cytosol)
   Genes: g.240353.CDS.787

10. NAD Kinase, EC 2.7.1.23
   ATP + NAD+ -> ADP + H+ + NADP+  (cytosol)
   Genes: g.240353.CDS.770

11. NAD kinase (dTTP), EC 2.7.1.23
   dTTP + NAD+ -> dTDP + H+ + NADP+  (cytosol)
   Genes: g.240353.CDS.770

12. nicotinamide-nucleotide adenylyltransferase, EC 2.7.7.1, 2.7.7.18
   ATP + H+ + NMN -> NAD+ + Diphosphate  (cytosol)
   Genes: g.240353.CDS.2201

13. NMN phosphatase, EC 3.1.3.2
   ADP + H+ + NMN -> ATP + N-Ribosylnicotinamide  (cytosol)
   Genes: g.240353.CDS.468

14. Purine-Nucleoside Phosphorylase, EC 2.4.2.-, 2.4.2.1
   phosphate + N-Ribosylnicotinamide <-> H+ + Nicotinamide + alpha-D-Ribose 1-phosphate  (cytosol)
   Genes: g.240353.CDS.1178